Organism: Albidovulum aquaemixtae. Proteins placed by automatic annotation (unreviewed entries).

Member: tRNA (guanine(46)-N(7))-methyltransferase (EC 2.1.1.33). Genes: trmB (DEA8626_03252, A0A2R8BLI7)
  guanosine(46) in tRNA + S-adenosyl-L-methionine = N(7)-methylguanosine(46) in tRNA + S-adenosyl-L-homocysteine [RHEA:42708]

Pathway: N(7)-methylguanine-tRNA biosynthesis (trna modification) in Albidovulum aquaemixtae.
